One subsystem of SRR22360824_bin.21 (ParkinsonLab/Chicken_microbiome), a genome-scale metabolic model of Candidatus Gallimonas gallistercoris: 4 reactions and 5 genes.

1. Phosphoenolpyruvate:UDP-N-acetyl-D-glucosamine 1-carboxyvinyl-transferase, EC 2.5.1.7
   Phosphoenolpyruvate + UDP-N-acetylglucosamine → Phosphate + UDP-N-acetylglucosamine enolpyruvate  (cytosol)
   Genes: k141_179328_1578_2978

2. UDP-N-acetylmuramate:L-alanine ligase (ADP-forming), EC 6.3.2.8
   ATP + L-Alanine + UDP-MurNAc → H+ + ADP + Phosphate + UDP-N-acetylmuramoyl-L-alanine  (cytosol)
   Genes: k141_4209_2548_3504 or k141_57102_8559_7501

3. UDP-N-acetylmuramoyl-L-alanine:D-glutamate ligase(ADP-forming), EC 6.3.2.9
   ATP + D-Glutamate + UDP-N-acetylmuramoyl-L-alanine → H+ + ADP + Phosphate + UDP-N-acetylmuramoyl-L-alanyl-D-glutamate  (cytosol)
   Genes: k141_72265_12087_10654

4. UDP-N-acetylmuramoyl-L-alanyl-D-glutamate:(L)-meso-2,6-diaminoheptanedioate gamma-ligase (ADP-forming), EC 6.3.2.13
   ATP + meso-2,6-Diaminopimelate + UDP-N-acetylmuramoyl-L-alanyl-D-glutamate → H+ + ADP + Phosphate + UDP-N-acetylmuramoyl-L-alanyl-D-gamma-glutamyl-meso-2-6-diaminopimelate  (cytosol)
   Genes: k141_53281_2093_1170

Subsystem: UDP-N-acetylmuramoyl-pentapeptide biosynthesis I (meso-diaminopimelate containing)